Organism: Zostera marina
Source: MapMan bin assignment (PLAZA 5.0)

Genes assigned to this bin (1):
- Zosma05g13930

MapMan bin: Amino acid metabolism > biosynthesis > pyruvate family > pyruvate-derived amino acids > ketol-acid reductoisomerase
Identifier: 4.1.3.2.2
Parent bin: Amino acid metabolism > biosynthesis > pyruvate family > pyruvate-derived amino acids
